# Terpenoid backbone biosynthesis - Sphingobacterium multivorum
KEGG pathway smui00900
Organism: Sphingobacterium multivorum (Prokaryotes > Bacteria > Bacteroidota > Sphingobacterium)
Genes are placed on KEGG's reference pathway by orthology. The organism may not use every step.
Class: Metabolism > Metabolism of terpenoids and polyketides

Terpenoids, also known as isoprenoids, are a large class of natural products consisting of isoprene (C5) units. There are two biosynthetic pathways, the mevalonate pathway and the non-mevalonate pathway or the MEP/DOXP pathway, for the terpenoid building blocks: isopentenyl diphosphate (IPP) and dimethylallyl diphosphate (DMAPP). The action of prenyltransferases then generates higher-order building blocks: geranyl diphosphate (GPP), farsenyl diphosphate (FPP), and geranylgeranyl diphosphate (GGPP), which are the precursors of monoterpenoids (C10), sesquiterpenoids (C15), and diterpenoids (C20), respectively. Condensation of these building blocks gives rise to the precursors of sterols (C30) and carotenoids (C40). The MEP/DOXP pathway is absent in higher animals and fungi, but in green plants the MEP/DOXP and mevalonate pathways co-exist in separate cellular compartments. The MEP/DOXP pathway, operating in the plastids, is responsible for the formation of essential oil monoterpenes and linalyl acetate, some sesquiterpenes, diterpenes, and carotenoids and phytol. The mevalonate pathway, operating in the cytosol, gives rise to triterpenes, sterols, and most sesquiterpenes.

[C5 isoprenoid biosynthesis, non-mevalonate pathway (module M00096, complete in this genome)]
1) D-Glyceraldehyde 3-phosphate + Pyruvate <=> 1-Deoxy-D-xylulose 5-phosphate. Pyruvate + D-Glyceraldehyde 3-phosphate <=> 1-Deoxy-D-xylulose 5-phosphate + CO2 (R05636, EC 2.2.1.7). Catalysed by 1-deoxy-D-xylulose-5-phosphate synthase: I6J00_04740, I6J00_16910.
2) 1-Deoxy-D-xylulose 5-phosphate => 2-C-Methyl-D-erythritol 4-phosphate. 2-C-Methyl-D-erythritol 4-phosphate + NADP+ <=> 1-Deoxy-D-xylulose 5-phosphate + NADPH + H+ (R05688, EC 1.1.1.267). Catalysed by 1-deoxy-D-xylulose-5-phosphate reductoisomerase: I6J00_07315.
3) 2-C-Methyl-D-erythritol 4-phosphate => 4-(Cytidine 5'-diphospho)-2-C-methyl-D-erythritol. 2-C-Methyl-D-erythritol 4-phosphate + CTP <=> 4-(Cytidine 5'-diphospho)-2-C-methyl-D-erythritol + Diphosphate (R05633, EC 2.7.7.60). Catalysed by 2-C-methyl-D-erythritol 4-phosphate cytidylyltransferase: I6J00_07725.
4) 4-(Cytidine 5'-diphospho)-2-C-methyl-D-erythritol => 2-Phospho-4-(cytidine 5'-diphospho)-2-C-methyl-D-erythritol. 4-(Cytidine 5'-diphospho)-2-C-methyl-D-erythritol + ATP <=> 2-Phospho-4-(cytidine 5'-diphospho)-2-C-methyl-D-erythritol + ADP (R05634, EC 2.7.1.148). Catalysed by 4-diphosphocytidyl-2-C-methyl-D-erythritol kinase: I6J00_02560.
5) 2-Phospho-4-(cytidine 5'-diphospho)-2-C-methyl-D-erythritol => 2-C-Methyl-D-erythritol 2,4-cyclodiphosphate. 2-Phospho-4-(cytidine 5'-diphospho)-2-C-methyl-D-erythritol <=> 2-C-Methyl-D-erythritol 2,4-cyclodiphosphate + CMP (R05637, EC 4.6.1.12). Catalysed by 2-C-methyl-D-erythritol 2,4-cyclodiphosphate synthase: I6J00_14075.
6) 2-C-Methyl-D-erythritol 2,4-cyclodiphosphate => 1-Hydroxy-2-methyl-2-butenyl 4-diphosphate. 2-C-Methyl-D-erythritol 2,4-cyclodiphosphate + 2 Reduced ferredoxin <=> 1-Hydroxy-2-methyl-2-butenyl 4-diphosphate + H2O + 2 Oxidized ferredoxin (R08689, EC 1.17.7.1). Catalysed by (E)-4-hydroxy-3-methylbut-2-enyl-diphosphate synthase: ispG (I6J00_13295). Alternatively: 1-Hydroxy-2-methyl-2-butenyl 4-diphosphate + H2O + Oxidized flavodoxin <=> 2-C-Methyl-D-erythritol 2,4-cyclodiphosphate + Reduced flavodoxin (R10859, EC 1.17.7.3). Catalysed by (E)-4-hydroxy-3-methylbut-2-enyl-diphosphate synthase: ispG.
7) 1-Hydroxy-2-methyl-2-butenyl 4-diphosphate => Isopentenyl diphosphate. 1-Hydroxy-2-methyl-2-butenyl 4-diphosphate + 2 Reduced ferredoxin + 2 H+ <=> Isopentenyl diphosphate + 2 Oxidized ferredoxin + H2O (R05884, EC 1.17.7.4). Catalysed by 4-hydroxy-3-methylbut-2-en-1-yl diphosphate reductase: I6J00_15270.
8) Isopentenyl diphosphate <=> Dimethylallyl diphosphate (R01123, EC 5.3.3.2). Catalysed by isopentenyl-diphosphate Delta-isomerase: idi (I6J00_17190).

[C10-C20 isoprenoid biosynthesis, bacteria (module M00364, complete in this genome)]
1) Dimethylallyl diphosphate + Isopentenyl diphosphate => Geranyl diphosphate. Dimethylallyl diphosphate + Isopentenyl diphosphate <=> Diphosphate + Geranyl diphosphate (R01658, EC 2.5.1.1). Catalysed by geranylgeranyl diphosphate synthase, type II: I6J00_13795.
2) Geranyl diphosphate + Isopentenyl diphosphate => trans,trans-Farnesyl diphosphate. Geranyl diphosphate + Isopentenyl diphosphate <=> Diphosphate + trans,trans-Farnesyl diphosphate (R02003, EC 2.5.1.10). Catalysed by geranylgeranyl diphosphate synthase, type II: I6J00_13795.
3) trans,trans-Farnesyl diphosphate + Isopentenyl diphosphate => Geranylgeranyl diphosphate. trans,trans-Farnesyl diphosphate + Isopentenyl diphosphate <=> Diphosphate + Geranylgeranyl diphosphate (R02061, EC 2.5.1.29). Catalysed by geranylgeranyl diphosphate synthase, type II: I6J00_13795.

[Further reactions]
  Acetyl-CoA <=> Acetoacetyl-CoA. 2 Acetyl-CoA <=> CoA + Acetoacetyl-CoA (R00238, EC 2.3.1.9). Catalysed by acetyl-CoA C-acetyltransferase: I6J00_06670.
  trans-Anhydromevalonate 5-phosphate => Isopentenyl phosphate. trans-Anhydromevalonate 5-phosphate <=> Isopentenyl phosphate + CO2 (R12895, EC 4.1.1.126). Catalysed by flavin prenyltransferase: I6J00_07770.
  1-Hydroxy-2-methyl-2-butenyl 4-diphosphate => Dimethylallyl diphosphate. Dimethylallyl diphosphate + 2 Oxidized ferredoxin + H2O <=> 1-Hydroxy-2-methyl-2-butenyl 4-diphosphate + 2 Reduced ferredoxin + 2 H+ (R08210, EC 1.17.7.4). Catalysed by 4-hydroxy-3-methylbut-2-en-1-yl diphosphate reductase: I6J00_15270.
  trans,trans-Farnesyl diphosphate => di-trans,poly-cis-Undecaprenyl diphosphate. trans,trans-Farnesyl diphosphate + 8 Isopentenyl diphosphate <=> di-trans,poly-cis-Undecaprenyl diphosphate + 8 Diphosphate (R06447, EC 2.5.1.31). Catalysed by undecaprenyl diphosphate synthase: I6J00_25325.
  trans,trans-Farnesyl diphosphate => all-trans-Octaprenyl diphosphate. trans,trans-Farnesyl diphosphate + 5 Isopentenyl diphosphate <=> all-trans-Octaprenyl diphosphate + 5 Diphosphate (R09248, EC 2.5.1.90). Catalysed by octaprenyl-diphosphate synthase: I6J00_20195.

[Compounds on the reference map, across all species]
Pyruvate; Acetyl-CoA; D-Glyceraldehyde 3-phosphate; Isopentenyl diphosphate; Dimethylallyl diphosphate; Acetoacetyl-CoA; Geranyl diphosphate; Geranylgeranyl diphosphate; (S)-3-Hydroxy-3-methylglutaryl-CoA; (R)-Mevalonate; trans,trans-Farnesyl diphosphate; (R)-5-Phosphomevalonate; (2E,6E)-Farnesol; (R)-5-Diphosphomevalonate; all-trans-Hexaprenyl diphosphate; cis-1,4-Polyisoprene; 2-trans,6-trans-Farnesal; all-trans-Nonaprenyl diphosphate; all-trans-Octaprenyl diphosphate; all-trans-Heptaprenyl diphosphate; Protein C-terminal S-farnesyl-L-cysteine; di-trans,poly-cis-Undecaprenyl diphosphate; Protein C-terminal S-farnesyl-L-cysteine methyl ester; Phytyl diphosphate; ditrans,polycis-Polyprenyl diphosphate; Polyprenol; 2-C-Methyl-D-erythritol 4-phosphate; 4-(Cytidine 5'-diphospho)-2-C-methyl-D-erythritol; 2-Phospho-4-(cytidine 5'-diphospho)-2-C-methyl-D-erythritol; 1-Deoxy-D-xylulose 5-phosphate; 2-C-Methyl-D-erythritol 2,4-cyclodiphosphate; 1-Hydroxy-2-methyl-2-butenyl 4-diphosphate; Isoprene; 2-cis,6-trans-Farnesyl diphosphate; all-trans-Decaprenyl diphosphate; trans,octacis-Decaprenyl diphosphate; Farnesylcysteine; 2-cis,6-cis-Farnesyl diphosphate; tritrans,heptacis-Undecaprenyl diphosphate; trans,polycis-Polyprenyl diphosphate; S-Farnesyl protein; trans,trans-Farnesyl phosphate; Isopentenyl phosphate; (R)-Mevalonate 3-phosphate; (R)-Mevalonate 3,5-bisphosphate; trans-Anhydromevalonate 5-phosphate

[Modules complete in this genome]
  C10-C20 isoprenoid biosynthesis, bacteria (M00364)
  C5 isoprenoid biosynthesis, non-mevalonate pathway (M00096)

[Related pathways]
  Glycolysis / Gluconeogenesis; Ubiquinone and other terpenoid-quinone biosynthesis; Cysteine and methionine metabolism; Carotenoid biosynthesis
